C21-steroid hormone metabolism in Cathartes aura

Class: Lipid metabolism. Proteins placed by automatic annotation (unreviewed entries).

Member: cholesterol monooxygenase (side-chain-cleaving) (EC 1.14.15.6). Genes: N323_06569 (A0A091L7U4)
  6 reduced [adrenodoxin] + cholesterol + 3 O2 + 6 H(+) = 4-methylpentanal + pregnenolone + 6 oxidized [adrenodoxin] + 4 H2O [RHEA:35739]
